# Mismatch repair - Tatumella ptyseos
KEGG pathway tpty03430
Organism: Tatumella ptyseos (Prokaryotes > Bacteria > Enterobacteria > Tatumella)
The steps and any description are KEGG's general ones. This genome's genes are matched to them by orthology.
Class: Genetic Information Processing > Replication and repair

[Genes]
- mutS_1 (NCTC11468_00927): DNA mismatch repair protein mutS [K03555]
- mutL_1 (NCTC11468_03278): DNA mismatch repair protein mutL [K03572]
- mutH (NCTC11468_00845): Methyl-directed mismatch repair protein [K03573]
- uvrD_3 (NCTC11468_03507): DNA helicase II [K03657; EC 5.6.2.4]
- sbcB (NCTC11468_02366): Exodeoxyribonuclease I [K01141; EC 3.1.11.1]
- xseA (NCTC11468_02757): Exodeoxyribonuclease 7 large subunit [K03601; EC 3.1.11.6]
- xseB (NCTC11468_01044): Exodeoxyribonuclease 7 small subunit [K03602; EC 3.1.11.6]
- exoX (NCTC11468_02109): Exodeoxyribonuclease 10 [K10857; EC 3.1.11.-]
- recJ_1 (NCTC11468_00778): Single-stranded-DNA-specific exonuclease recJ [K07462; EC 3.1.-.-]
- ssb (NCTC11468_03394): Helix-destabilizing protein [K03111]
- dnaE (NCTC11468_03012): DNA polymerase III subunit alpha [K02337; EC 2.7.7.7]
- dnaN (NCTC11468_00002): DNA polymerase III subunit beta [K02338; EC 2.7.7.7]
- dnaX (NCTC11468_01099): DNA polymerase III subunit tau [K02343; EC 2.7.7.7]
- holA (NCTC11468_01162): DNA polymerase III subunit delta [K02340; EC 2.7.7.7]
- holB_2 (NCTC11468_01510): DNA polymerase III subunit delta' [K02341; EC 2.7.7.7]
- dnaQ (NCTC11468_02914): DNA polymerase III subunit epsilon [K02342; EC 2.7.7.7]
- holE_1 (NCTC11468_02108): DNA polymerase III subunit theta [K02345; EC 2.7.7.7]
- holE_2 (NCTC11468_02636): DNA polymerase III subunit theta [K02345; EC 2.7.7.7]
- holC (NCTC11468_00373): DNA polymerase III subunit chi [K02339; EC 2.7.7.7]
- holD (NCTC11468_03179): DNA polymerase III subunit psi [K02344; EC 2.7.7.7]
- ligA_3 (NCTC11468_02683): DNA ligase [K01972; EC 6.5.1.2]
- ligB_1 (NCTC11468_03862): DNA ligase B [K01972; EC 6.5.1.2]
- dam_1 (NCTC11468_00087): DNA adenine methylase [K06223; EC 2.1.1.72]
